Protein sumoylation in Gavia stellata

Class: Protein modification. Proteins placed by automatic annotation (unreviewed entries).

Other members. Genes: N328_12993 (A0A093FU38)
